Organism: Streptomyces scabiei 87.22. Proteins placed by automatic annotation (unreviewed entries).

Sub-pathway: L-histidine from 5-phospho-alpha-D-ribose 1-diphosphate
Step 1 of 9: ATP phosphoribosyltransferase (EC 2.4.2.17). Genes: hisG (SCAB_75651, C9Z7P2)
  1-(5-phospho-beta-D-ribosyl)-ATP + diphosphate = 5-phospho-alpha-D-ribose 1-diphosphate + ATP [RHEA:18473]
Step 2 of 9: phosphoribosyl-ATP diphosphatase (EC 3.6.1.31). Genes: hisE (SCAB_75641, C9Z7P1)
  1-(5-phospho-beta-D-ribosyl)-ATP + H2O = 1-(5-phospho-beta-D-ribosyl)-5'-AMP + diphosphate + H(+) [RHEA:22828]
Step 3 of 9: phosphoribosyl-AMP cyclohydrolase (EC 3.5.4.19); phosphoribosyl-ATP diphosphatase (EC 3.6.1.31). Genes: hisI (SCAB_68441, C9YVG9)
  1-(5-phospho-beta-D-ribosyl)-5'-AMP + H2O = 1-(5-phospho-beta-D-ribosyl)-5-[(5-phospho-beta-D-ribosylamino)methylideneamino]imidazole-4-carboxamide [RHEA:20049]
  1-(5-phospho-beta-D-ribosyl)-ATP + H2O = 1-(5-phospho-beta-D-ribosyl)-5'-AMP + diphosphate + H(+) [RHEA:22828]
Step 4 of 9: 1-(5-phosphoribosyl)-5-[(5-phosphoribosylamino)methylideneamino]imidazole-4-carboxamide isomerase (EC 5.3.1.16); phosphoribosylanthranilate isomerase (EC 5.3.1.24). Genes: priA (SCAB_68401, C9YVG5)
  1-(5-phospho-beta-D-ribosyl)-5-[(5-phospho-beta-D-ribosylamino)methylideneamino]imidazole-4-carboxamide = 5-[(5-phospho-1-deoxy-D-ribulos-1-ylimino)methylamino]-1-(5-phospho-beta-D-ribosyl)imidazole-4-carboxamide [RHEA:15469]
  N-(5-phospho-beta-D-ribosyl)anthranilate = 1-(2-carboxyphenylamino)-1-deoxy-D-ribulose 5-phosphate [RHEA:21540]
Step 5 of 9: imidazole glycerol-phosphate synthase (EC 4.3.2.10). Genes: hisF (SCAB_68421, C9YVG7)
  5-[(5-phospho-1-deoxy-D-ribulos-1-ylimino)methylamino]-1-(5-phospho-beta-D-ribosyl)imidazole-4-carboxamide + L-glutamine = D-erythro-1-(imidazol-4-yl)glycerol 3-phosphate + 5-amino-1-(5-phospho-beta-D-ribosyl)imidazole-4-carboxamide + L-glutamate + H(+) [RHEA:24793]
Step 5 of 9: imidazole glycerol-phosphate synthase (EC 4.3.2.10); glutaminase (EC 3.5.1.2). Genes: hisH (SCAB_68391, C9YVG4)
  5-[(5-phospho-1-deoxy-D-ribulos-1-ylimino)methylamino]-1-(5-phospho-beta-D-ribosyl)imidazole-4-carboxamide + L-glutamine = D-erythro-1-(imidazol-4-yl)glycerol 3-phosphate + 5-amino-1-(5-phospho-beta-D-ribosyl)imidazole-4-carboxamide + L-glutamate + H(+) [RHEA:24793]
  L-glutamine + H2O = L-glutamate + NH4(+) [RHEA:15889]
Step 6 of 9: imidazoleglycerol-phosphate dehydratase (EC 4.2.1.19). Genes: hisB (SCAB_68371, C9YVG2)
  D-erythro-1-(imidazol-4-yl)glycerol 3-phosphate = 3-(imidazol-4-yl)-2-oxopropyl phosphate + H2O [RHEA:11040]
Step 7 of 9: histidinol-phosphate transaminase (EC 2.6.1.9). Genes: hisC (SCAB_68361, C9YVG1)
  L-histidinol phosphate + 2-oxoglutarate = 3-(imidazol-4-yl)-2-oxopropyl phosphate + L-glutamate [RHEA:23744]
Step 8 of 9: histidinol-phosphatase (EC 3.1.3.15). Genes: SCAB_30461 (C9ZAF7)
  L-histidinol phosphate + H2O = L-histidinol + phosphate [RHEA:14465]
Step 9 of 9: histidinol dehydrogenase (EC 1.1.1.23). Genes: hisD (SCAB_68351, C9YVG0)
  L-histidinol + 2 NAD(+) + H2O = L-histidine + 2 NADH + 3 H(+) [RHEA:20641]

Not placed at a step:
Other members. Genes: hisD (SCAB_89041, C9Z7T6)

Pathway: L-histidine biosynthesis (amino-acid biosynthesis) in Streptomyces scabiei 87.22.
